Organism: Niveibacterium microcysteis HC41, genome GCF_017161445.1 (Betaproteobacteria); 11 of 11 orthologous groups of one pathway present.

- IlvA, Threonine deaminase (COG1171; EC 4.3.1.19): JY500_RS02260 (WP_206254929.1, 425 aa), JY500_RS12010 (WP_206252626.1, 325 aa)
- IlvB, Acetolactate synthase large subunit (COG0028; EC 2.2.1.6): JY500_RS06840 (WP_172203825.1, 569 aa), JY500_RS13015 (WP_206252989.1, 553 aa), JY500_RS13680 (WP_206253185.1, 557 aa)
- IlvH, Acetolactate synthase small subunit (COG0440; EC 2.2.1.6): JY500_RS06845 (WP_172203823.1, 163 aa), JY500_RS13010 (WP_206252987.1, 103 aa)
- IlvC, Ketol-acid reductoisomerase (COG0059; EC 1.1.1.86): JY500_RS06850 (WP_172203821.1, 338 aa)
- IlvD, Dihydroxyacid dehydratase (COG0129; EC 4.2.1.9): JY500_RS02485 (WP_206254962.1, 620 aa), JY500_RS09380 (WP_206256162.1, 607 aa)
- LeuA, Isopropylmalate synthase (COG0119; EC 2.3.3.13): JY500_RS01415 (WP_206254819.1, 313 aa), JY500_RS02310 (WP_206254935.1, 560 aa), JY500_RS06860 (WP_206255677.1, 514 aa), JY500_RS11765 (WP_206252543.1, 378 aa)
- LeuC, 3-isopropylmalate dehydratase large subunit (COG0065; EC 4.2.1.33): JY500_RS12995 (WP_206252977.1, 469 aa)
- LeuD, 3-isopropylmalate dehydratase small subunit (COG0066; EC 4.2.1.33): JY500_RS12985 (WP_206252976.1, 212 aa)
- IlvE, Branched-chain amino acid aminotransferase (COG0115; EC 2.6.1.42): JY500_RS07150 (WP_206255741.1, 307 aa), JY500_RS09595 (WP_206256187.1, 605 aa), JY500_RS14520 (WP_172198071.1, 306 aa)
- AspB, Alanine aminotransferase (COG0436; EC 2.6.1.2): JY500_RS11475 (WP_172202719.1, 401 aa), JY500_RS12040 (WP_206252633.1, 431 aa), JY500_RS16230 (WP_206253815.1, 394 aa), JY500_RS16275 (WP_172197039.1, 384 aa)
- TyrB, Aromatic amino acid transferase (COG1448; EC 2.6.1.57): JY500_RS15015 (WP_206253667.1, 402 aa)

Pathway or system: Isoleucine, leucine, valine biosynthesis.
